Organism: Cyanobium usitatum str. Tous. Proteins placed by automatic annotation (unreviewed entries).

Member: cytochrome-c oxidase (EC 7.1.1.9). Genes: ctaD (C7K55_00430, A0A2P7N1A8)
  4 Fe(II)-[cytochrome c] + O2 + 8 H(+)(in) = 4 Fe(III)-[cytochrome c] + 2 H2O + 4 H(+)(out) [RHEA:11436]

Pathway: oxidative phosphorylation (energy metabolism) in Cyanobium usitatum str. Tous.
